Ligases: forming carbon-oxygen bonds (EC 6.1) in the metabolic network rhea_MYCBO of Mycobacterium bovis (strain ATCC BAA-935 / AF2122/97)

- tyrosine--tRNA ligase: tRNA(Tyr) + ATP + L-tyrosine <=> diphosphate + AMP + L-Tyrosyl-tRNA(Tyr) [generic compartment 1]. Genes: BQ2027_MB1715. EC 6.1.1.1
- valine--tRNA ligase: tRNA(Val) + L-valine + ATP <=> diphosphate + AMP + L-Valyl-tRNA(Val) [generic compartment 1]. Genes: BQ2027_MB2475C. EC 6.1.1.9
- isoleucine--tRNA ligase: tRNA(Ile) + L-isoleucine + ATP <=> diphosphate + AMP + L-Isoleucyl-tRNA(Ile) [generic compartment 1]. Genes: BQ2027_MB1563. EC 6.1.1.5
- leucine--tRNA ligase: tRNA(Leu) + L-leucine + ATP <=> diphosphate + AMP + L-Leucyl-tRNA(Leu) [generic compartment 1]. Genes: BQ2027_MB0042. EC 6.1.1.4
- serine--tRNA ligase: tRNA(Ser) + ATP + L-serine <=> L-seryl-tRNA(Ser) + diphosphate + AMP [generic compartment 1]. Genes: BQ2027_MB3864C. EC 6.1.1.11
- alanine--tRNA ligase: tRNA(Ala) + L-alanine + ATP <=> diphosphate + AMP + L-Alanyl-tRNA(Ala) [generic compartment 1]. Genes: BQ2027_MB2585C. EC 6.1.1.7
- methionine--tRNA ligase: tRNA(Met) + ATP + L-methionine <=> diphosphate + AMP + L-Methionyl-tRNA (Met) [generic compartment 1]. Genes: BQ2027_MB1034C. EC 6.1.1.10
- proline--tRNA ligase: tRNA(Pro) + L-proline + ATP <=> diphosphate + AMP + L-Prolyl-tRNA(Pro) [generic compartment 1]. Genes: BQ2027_MB2870C. EC 6.1.1.15
- glycine--tRNA ligase: tRNA(Gly) + ATP + glycine <=> diphosphate + AMP + Glycyl-tRNA(Gly) [generic compartment 1]. Genes: BQ2027_MB2378C. EC 6.1.1.14
- histidine--tRNA ligase: tRNA(His) + L-histidine + ATP <=> diphosphate + AMP + L-Histidyl-tRNA(His) [generic compartment 1]. Genes: BQ2027_MB2611C. EC 6.1.1.21
- cysteine--tRNA ligase: tRNA(Cys) + ATP + L-cysteine <=> diphosphate + AMP + L-Cysteinyl-tRNA(Cys) [generic compartment 1]. Genes: BQ2027_MB3611C. EC 6.1.1.16
- aspartate--tRNA(Asn) ligase: tRNA(Asx) + L-aspartate + ATP <=> L-aspartyl-tRNA(Asx) + diphosphate + AMP [generic compartment 1]. Genes: BQ2027_MB2602C. EC 6.1.1.23
- phenylalanine--tRNA ligase: tRNA(Phe) + ATP + L-phenylalanine <=> diphosphate + AMP + L-Phenylalanyl-tRNA(Phe) [generic compartment 1]. Genes: BQ2027_MB1676 or BQ2027_MB1677. EC 6.1.1.20
- arginine--tRNA ligase: tRNA(Arg) + ATP + L-arginine <=> diphosphate + AMP + L-Arginyl-tRNA(Arg) [generic compartment 1]. Genes: BQ2027_MB1324. EC 6.1.1.19
- lysine--tRNA ligase: L-lysyl-tRNA(Lys) + diphosphate + AMP <=> tRNA(Lys) + L-lysine + ATP [generic compartment 1]. Genes: BQ2027_MB1667C or BQ2027_MB3629C. EC 6.1.1.6
- glutamate--tRNA ligase: tRNA(Glu) + ATP + L-glutamate <=> diphosphate + AMP + L-Glutamyl-tRNA(Glu) [generic compartment 1]. Genes: BQ2027_MB3016C. EC 6.1.1.17
- tryptophan--tRNA ligase: tRNA(Trp) + L-tryptophan + ATP <=> diphosphate + AMP + L-Tryptophanyl-tRNA(Trp) [generic compartment 1]. Genes: BQ2027_MB3369C. EC 6.1.1.2
- threonine--tRNA ligase: tRNA(Thr) + ATP + L-threonine <=> diphosphate + AMP + L-Threonyl-tRNA(Thr) [generic compartment 1]. Genes: BQ2027_MB2646C. EC 6.1.1.3
- serine--tRNA ligase: tRNA(Sec) + ATP + L-serine <=> L-seryl-tRNA(Sec) + diphosphate + AMP [generic compartment 1]. Genes: BQ2027_MB3864C. EC 6.1.1.11
